Pathway: Riboflavin metabolism - Pseudomonas multiresinivorans
KEGG pathway pmui00740
Organism: Pseudomonas multiresinivorans (Prokaryotes > Bacteria > other Gammaproteobacteria > Pseudomonas)
Derived from the reference map by orthology, which does not show that the pathway is active here.
Class: Metabolism > Metabolism of cofactors and vitamins

[Riboflavin biosynthesis, plants and bacteria, GTP => riboflavin/FMN/FAD (module M00125, complete in this genome)]
1) GTP => 2,5-Diamino-6-(5-phospho-D-ribosylamino)pyrimidin-4(3H)-one. GTP + 4 H2O <=> Formate + 2,5-Diamino-6-(5-phospho-D-ribosylamino)pyrimidin-4(3H)-one + 2 Orthophosphate (R00425, EC 3.5.4.25). Catalysed by GTP cyclohydrolase II: ribA (G4G71_28935); 3,4-dihydroxy 2-butanone 4-phosphate synthase / GTP cyclohydrolase II: ribB (G4G71_28970).
2) 2,5-Diamino-6-(5-phospho-D-ribosylamino)pyrimidin-4(3H)-one => 5-Amino-6-(5'-phosphoribosylamino)uracil. 2,5-Diamino-6-(5-phospho-D-ribosylamino)pyrimidin-4(3H)-one + H2O <=> 5-Amino-6-(5'-phosphoribosylamino)uracil + Ammonia (R03459, EC 3.5.4.26). Catalysed by diaminohydroxyphosphoribosylaminopyrimidine deaminase / 5-amino-6-(5-phosphoribosylamino)uracil reductase: ribD (G4G71_28980).
3) 5-Amino-6-(5'-phosphoribosylamino)uracil => 5-Amino-6-(5'-phospho-D-ribitylamino)uracil. 5-Amino-6-(5'-phospho-D-ribitylamino)uracil + NADP+ <=> 5-Amino-6-(5'-phosphoribosylamino)uracil + NADPH + H+ (R03458, EC 1.1.1.193). Catalysed by diaminohydroxyphosphoribosylaminopyrimidine deaminase / 5-amino-6-(5-phosphoribosylamino)uracil reductase: ribD.
4) 5-Amino-6-(5'-phospho-D-ribitylamino)uracil => 5-Amino-6-(1-D-ribitylamino)uracil. 5-Amino-6-(5'-phospho-D-ribitylamino)uracil + H2O <=> 5-Amino-6-(1-D-ribitylamino)uracil + Orthophosphate (R07280, EC 3.1.3.104). Catalysed by FMN hydrolase / 5-amino-6-(5-phospho-D-ribitylamino)uracil phosphatase: G4G71_04160.
5) New starting compound: D-Ribulose 5-phosphate => L-3,4-Dihydroxybutan-2-one 4-phosphate. D-Ribulose 5-phosphate <=> L-3,4-Dihydroxybutan-2-one 4-phosphate + Formate (R07281, EC 4.1.99.12). Catalysed by 3,4-dihydroxy 2-butanone 4-phosphate synthase / GTP cyclohydrolase II: ribB.
6) 5-Amino-6-(1-D-ribitylamino)uracil + L-3,4-Dihydroxybutan-2-one 4-phosphate => 6,7-Dimethyl-8-(D-ribityl)lumazine. 5-Amino-6-(1-D-ribitylamino)uracil + L-3,4-Dihydroxybutan-2-one 4-phosphate <=> 6,7-Dimethyl-8-(D-ribityl)lumazine + 2 H2O + Orthophosphate (R04457, EC 2.5.1.78). Catalysed by 6,7-dimethyl-8-ribityllumazine synthase: ribE (G4G71_28965).
7) 6,7-Dimethyl-8-(D-ribityl)lumazine => Riboflavin. 2 6,7-Dimethyl-8-(D-ribityl)lumazine <=> Riboflavin + 5-Amino-6-(1-D-ribitylamino)uracil (R00066, EC 2.5.1.9). Catalysed by riboflavin synthase: G4G71_28975.
8) Riboflavin => FMN. ATP + Riboflavin <=> ADP + FMN (R00549, EC 2.7.1.26). Catalysed by riboflavin kinase / FMN adenylyltransferase: ribF (G4G71_27800).
9) FMN => FAD. ATP + FMN <=> Diphosphate + FAD (R00161, EC 2.7.7.2). Catalysed by riboflavin kinase / FMN adenylyltransferase: ribF.

[Further reactions]
- FMN => Riboflavin. FMN + H2O <=> Riboflavin + Orthophosphate (R00548, EC 3.1.3.102). Catalysed by FMN hydrolase / 5-amino-6-(5-phospho-D-ribitylamino)uracil phosphatase: G4G71_04160.
- FMN => Reduced FMN. Reduced FMN + NAD+ <=> FMN + NADH + H+ (R05705, EC 1.5.1.36). Catalysed by flavin reductase (NADH): hpaC (G4G71_15220); flavin-dependent trigonelline monooxygenase, reductase component: G4G71_18515.
- Reduced FMN => Dimethylbenzimidazole. Reduced FMN + Oxygen <=> Dimethylbenzimidazole + D-Erythrose 4-phosphate + H2O (R09083, EC 1.13.11.79). Catalysed by 5,6-dimethylbenzimidazole synthase: bluB (G4G71_10050).
- Dimethylallyl phosphate + Reduced FMN => Prenylated FMNH2. Dimethylallyl phosphate + Reduced FMN <=> Prenylated FMNH2 + Orthophosphate (R11225, EC 2.5.1.129). Catalysed by flavin prenyltransferase: G4G71_28245.
- FMN => Reduced FMN. Reduced FMN + NADP+ <=> FMN + NADPH + H+ (R05706, EC 1.5.1.38). Catalysed by FMN reductase: msuE (G4G71_18050), ssuE (G4G71_24155).
- Riboflavin => Reduced riboflavin. Reduced riboflavin + NAD+ <=> Riboflavin + NADH + H+ (R09750, EC 1.5.1.36). Catalysed by flavin reductase (NADH): hpaC.
- FAD => FADH2. FADH2 + NAD+ <=> FAD + NADH + H+ (R09748, EC 1.5.1.36). Catalysed by flavin reductase (NADH): hpaC; flavin-dependent trigonelline monooxygenase, reductase component: G4G71_18515.
- Dimethylallyl diphosphate => Dimethylallyl phosphate. Dimethylallyl diphosphate + H2O <=> Dimethylallyl phosphate + Orthophosphate (R12896, EC 3.6.1.-). Catalysed by ADP-ribose diphosphatase: G4G71_05800, G4G71_06545.

[Modules complete in this genome]
- Riboflavin biosynthesis, plants and bacteria, GTP => riboflavin/FMN/FAD (M00125)
